# Nucleotide metabolism > pyrimidines > de novo biosynthesis > UMP synthase

Organism: Vaccinium macrocarpon
Source: MapMan bin assignment (PLAZA 5.0)

Genes assigned to this bin (1):
- vmacro12692

Identifier: 6.2.1.5
Parent bin: Nucleotide metabolism > pyrimidines > de novo biosynthesis
